One subsystem of Path2Models BMID000000141080, a genome-scale metabolic model of Picrophilus torridus (strain ATCC 700027 / DSM 9790 / JCM 10055 / NBRC 100828): 2 reactions and 3 genes.
The model assigns no subsystems; reactions are grouped by the KEGG pathway of their KEGG reaction, so a group may be only a fragment of its pathway. Arrows are two-way because the pipeline did not curate directions.

- Dolichyl diphosphate + MNXM9288 <-> Protein asparagine + MNXM9308 in the intracellular. R05976_c (EC 2.4.99.18), encoded by PTO0785 or PTO0786.
- H(+) + GDP-alpha-D-mannose + Dolichyl phosphate <-> Dolichyl phosphate D-mannose + GDP(2-) in the intracellular. GDPmannose:dolichyl-phosphate O-beta-D-mannosyltransferase (EC 2.4.1.83), encoded by PTO1478.

Subsystem: N-Glycan biosynthesis